One subsystem of EMBL GEMs Streptomyces tsukubensis F601, a genome-scale metabolic model of Streptomyces tsukubensis F601: 6 reactions and 9 genes.
The model file names no subsystems; reactions are grouped by the subsystem or pathway that their identifiers have in BiGG, VMH, KEGG or MetaCyc, so a group may be only a fragment of its pathway.

1. Alanine racemase, EC 5.1.1.1
   L-Alanine ⇌ D-Alanine  (cytosol)
   Genes: WP_077971792.1

2. L-alanine transaminase, EC 2.6.1.2
   2-Oxoglutarate + L-Alanine ⇌ L-Glutamate + Pyruvate  (cytosol)
   Genes: WP_077966380.1

3. Aspartate transaminase, EC 2.6.1.1
   2-Oxoglutarate + L-Aspartate ⇌ L-Glutamate + Oxaloacetate  (cytosol)
   Genes: WP_077964816.1 or WP_077966380.1 or WP_077968855.1 or WP_077968959.1 or WP_077974407.1

4. E L-alanine-alpha-keto acid aminotransferase, EC 2.6.1.12
   L-Alanine + Oxaloacetate ⇌ L-Aspartate + Pyruvate  (cytosol)
   Genes: WP_077972074.1

5. Asparagine synthase (glutamine-hydrolysing), EC 6.3.5.4
   L-Aspartate + ATP + L-Glutamine + H2O → AMP + L-Asparagine + L-Glutamate + H+ + Diphosphate  (cytosol)
   Genes: WP_077966368.1

6. L-aspartate oxidase, EC 1.4.3.2
   L-Aspartate + H2O + O2 → Hydrogen peroxide + Ammonium + Oxaloacetate  (cytosol)
   Genes: WP_077970518.1

Subsystem: Alanine and Aspartate Metabolism